Organism: Onchocerca ochengi. Proteins placed by automatic annotation (unreviewed entries).

Member: adrenodoxin-NADP(+) reductase (EC 1.18.1.6). Genes: NOO_LOCUS1964 (A0A182E1X2)
  2 reduced [adrenodoxin] + NADP(+) + H(+) = 2 oxidized [adrenodoxin] + NADPH [RHEA:42312]

Pathway: cholesterol metabolism (steroid metabolism) in Onchocerca ochengi.
